Organism: Chlamydomonas reinhardtii
Source: MapMan bin assignment (PLAZA 5.0)

Biotin subunit (1):
- CHLRE_08g359350v5 (uncharacterized protein)

Biotin carboxyl carrier subunit (1):
- CHLRE_17g715250v5 (uncharacterized protein)

Regulatory subunit (1):
CHLRE_01g037850v5

MapMan bin: Lipid metabolism > fatty acid biosynthesis > acetyl-CoA carboxylation > polymeric acetyl-CoA carboxylase complex > BC-BCCP-BADC subcomplex
Identifier: 5.1.3.2.3
Parent bin: Lipid metabolism > fatty acid biosynthesis > acetyl-CoA carboxylation > polymeric acetyl-CoA carboxylase complex
Child terms with annotated genes: Lipid metabolism > fatty acid biosynthesis > acetyl-CoA carboxylation > polymeric acetyl-CoA carboxylase complex > BC-BCCP-BADC subcomplex > biotin carboxylase subunit (BC) (1); Lipid metabolism > fatty acid biosynthesis > acetyl-CoA carboxylation > polymeric acetyl-CoA carboxylase complex > BC-BCCP-BADC subcomplex > biotin carboxyl carrier subunit (BCCP) (1); Lipid metabolism > fatty acid biosynthesis > acetyl-CoA carboxylation > polymeric acetyl-CoA carboxylase complex > BC-BCCP-BADC subcomplex > regulatory subunit (BADC) (1)
